A KEGG organism pathway
Organism: Serratia fonticola GS2 (Prokaryotes > Bacteria > Enterobacteria > Serratia)
Projected from a reference pathway through KEGG orthologs, so not all of it need apply to this organism.

## Interactions and regulation (reference wiring, genes placed by orthology)
* Key: -> activation, -| inhibition, => induced expression, =| repressed expression, --- binding, -+- dissociation, ..> indirect effect, -/- lost interaction, ... state change.
* C18G peptide -> AV650_14820 [phoQ]
* AV650_14820 [phoQ] -> AV650_14825 [phoP]
* AV650_14825 [phoP] => AV650_09460 [pagP]/AV650_20065 [pagP]; AV650_15770 [arnB]; AV650_15775 [arnC]; AV650_15780 [arnA]; AV650_15785 [arnD]; arnT; AV650_15795 [arnE]; AV650_15800 [arnF]
* AV650_05895 [basS] -> AV650_05900 [basR]
* AV650_05900 [basR] => AV650_15770 [arnB]; AV650_15775 [arnC]; AV650_15780 [arnA]; AV650_15785 [arnD]; arnT; AV650_15795 [arnE]; AV650_15800 [arnF]; AV650_16030 [eptA]
* AV650_17655 [sapA] --- AV650_17660 [sapB]
* AV650_17670 [sapD] --- AV650_17660 [sapB]
* AV650_17675 [sapF] --- AV650_17665 [sapC]
* AV650_24365 [cutF] -> cpxA
* cpxA -> AV650_03660 [cpxR]
* AV650_03660 [cpxR] => amiC/AV650_05620 [amiABC]/AV650_22760 [amiABC]; AV650_15930 [ldtA_B_C_E]; AV650_07870 [degP]; AV650_03185 [dsbA] group (AV650_03185 [dsbA], AV650_24930 [dsbA], AV650_07710 [dsbA], AV650_11020 [dsbA]); AV650_04840 [PPIA]
* AV650_10000 [acrA] --- AV650_11600 [acrB]
* the complex of AV650_10000 [acrA] + AV650_11600 [acrB] --- AV650_26340 [tolC]
* AV650_12925 [lpxA]/AV650_24445 [lpxA] -> KDO2-lipid A

## Genes
* AV650_14820: sensor protein PhoQ [K07637; EC 2.7.13.3]
* AV650_14825: two-component system response regulator [K07660]
* AV650_01935: phosphoethanolamine transferase [K12975; EC 2.7.8.42]
* AV650_09460: phospholipid:lipid A palmitoyltransferase [K12973; EC 2.3.1.251]
* AV650_20065: phospholipid:lipid A palmitoyltransferase [K12973; EC 2.3.1.251]
* AV650_15770: UDP-4-amino-4-deoxy-L-arabinose-oxoglutarate aminotransferase [K07806; EC 2.6.1.87]
* AV650_15775: undecaprenyl-phosphate 4-deoxy-4-formamido-L-arabinose transferase [K10012; EC 2.4.2.53]
* AV650_15780: UDP-4-amino-4-deoxy-L-arabinose formyltransferase [K10011; EC 2.1.2.13, 1.1.1.305]
* AV650_15785: 4-deoxy-4-formamido-L-arabinose-phospho-UDP deformylase [K13014; EC 3.5.1.-]
* arnT (AV650_15790): 4-amino-4-deoxy-L-arabinose lipid A transferase [K07264; EC 2.4.2.43]
* AV650_15795: 4-amino-4-deoxy-L-arabinose-phospho-UDP flippase [K12962]
* AV650_15800: 4-amino-4-deoxy-L-arabinose-phospho-UDP flippase [K12963]
* AV650_05895: sensor protein BasS/PmrB [K07643; EC 2.7.13.3]
* AV650_05900: XRE family transcriptional regulator [K07771]
* AV650_16030: phosphoethanolamine transferase EptA [K03760; EC 2.7.8.43]
* AV650_17655: ABC transporter substrate-binding protein [K19226]
* AV650_17660: peptide ABC transporter permease [K19227]
* AV650_17665: peptide ABC transporter permease [K19228]
* AV650_17670: peptide ABC transporter ATP-binding protein [K19229]
* AV650_17675: peptide ABC transporter ATP-binding protein [K19230]
* AV650_24365: lipoporotein NlpE [K06079]
* cpxA (AV650_03655): two-component sensor protein [K07640; EC 2.7.13.3]
* AV650_03660: two-component system response regulator [K07662]
* AV650_05620: N-acetylmuramoyl-L-alanine amidase [K01448; EC 3.5.1.28]
* AV650_22760: N-acetylmuramoyl-L-alanine amidase [K01448; EC 3.5.1.28]
* amiC (AV650_24660): N-acetylmuramoyl-L-alanine amidase [K01448; EC 3.5.1.28]
* AV650_15930: peptidoglycan-binding protein [K19236]
* AV650_07870: serine endoprotease [K04771; EC 3.4.21.107]
* AV650_03185: protein disulfide isomerase [K03673; EC 1.8.4.15]
* AV650_24930: thiol:disulfide interchange protein [K03673; EC 1.8.4.15]
* AV650_07710: thiol:disulfide interchange protein [K03673; EC 1.8.4.15]
* AV650_11020: thiol:disulfide interchange protein [K03673; EC 1.8.4.15]
* AV650_04840: peptidylprolyl isomerase [K03767; EC 5.2.1.8]
* AV650_10000: efflux transporter periplasmic adaptor subunit [K03585]
* AV650_11600: multidrug RND transporter [K18138]
* AV650_26340: hypothetical protein [K12340]
* AV650_12925: acyl-[acyl-carrier-protein]--UDP-N-acetylglucosamine O-acyltransferase [K00677; EC 2.3.1.129]
* AV650_24445: acyl-[acyl-carrier-protein]--UDP-N-acetylglucosamine O-acyltransferase [K00677; EC 2.3.1.129]

This pathway is Cationic antimicrobial peptide (CAMP) resistance - Serratia fonticola GS2.
KEGG pathway sfg01503
Class: Human Diseases > Drug resistance: antimicrobial
